Organism: Oryza rufipogon
Source: PlantRegMap (part 7 of 8)
Method: promoter scan with the factor's binding motif, no further support

Genes with the motif in their promoter, continued:
ORUFI08G23180, ORUFI08G23210, ORUFI08G23220, ORUFI08G23240, ORUFI08G23250, ORUFI08G23260, ORUFI08G23270, ORUFI08G23290, ORUFI08G23300, ORUFI08G23310, ORUFI08G23350, ORUFI08G23360, ORUFI08G23370, ORUFI08G23380, ORUFI08G23400, ORUFI08G23410, ORUFI08G23420, ORUFI08G23470, ORUFI08G23490, ORUFI08G23500, ORUFI08G23510, ORUFI08G23540, ORUFI08G23560, ORUFI08G23580, ORUFI08G23590,
ORUFI08G23610, ORUFI08G23620, ORUFI08G23630, ORUFI08G23640, ORUFI08G23680, ORUFI08G23690, ORUFI08G23710, ORUFI08G23720, ORUFI08G23730, ORUFI08G23770, ORUFI08G23780, ORUFI08G23800, ORUFI08G23810, ORUFI08G23830, ORUFI08G23870, ORUFI08G23880, ORUFI08G23910, ORUFI08G23930, ORUFI08G23940, ORUFI08G23970, ORUFI08G24010, ORUFI08G24030, ORUFI08G24060, ORUFI08G24080, ORUFI08G24090,
ORUFI08G24110, ORUFI08G24120, ORUFI08G24130, ORUFI08G24160, ORUFI08G24200, ORUFI08G24210, ORUFI08G24220, ORUFI08G24260, ORUFI08G24270, ORUFI08G24310, ORUFI08G24320, ORUFI08G24330, ORUFI08G24340, ORUFI08G24380, ORUFI08G24390, ORUFI08G24400, ORUFI08G24430, ORUFI08G24450, ORUFI08G24460, ORUFI08G24480, ORUFI08G24520, ORUFI08G24530, ORUFI08G24570, ORUFI08G24600, ORUFI08G24620,
ORUFI08G24700, ORUFI08G24710, ORUFI08G24720, ORUFI08G24730, ORUFI08G24830, ORUFI08G24840, ORUFI08G24850, ORUFI08G24940, ORUFI08G24950, ORUFI08G24960, ORUFI08G24970, ORUFI08G24980, ORUFI08G25020, ORUFI08G25050, ORUFI08G25060, ORUFI08G25080, ORUFI08G25090, ORUFI08G25140, ORUFI08G25170, ORUFI08G25190, ORUFI08G25200, ORUFI08G25260, ORUFI08G25300, ORUFI08G25310, ORUFI08G25340,
ORUFI08G25360, ORUFI08G25370, ORUFI08G25380, ORUFI08G25390, ORUFI08G25400, ORUFI08G25410, ORUFI08G25440, ORUFI08G25460, ORUFI08G25480, ORUFI08G25490, ORUFI08G25540, ORUFI08G25620, ORUFI08G25640, ORUFI08G25670, ORUFI08G25750, ORUFI08G25780, ORUFI08G25820, ORUFI08G25830, ORUFI08G25840, ORUFI08G25850, ORUFI08G25860, ORUFI08G25870, ORUFI08G25930, ORUFI08G25940, ORUFI08G25960,
ORUFI08G25970, ORUFI08G25990, ORUFI08G26000, ORUFI08G26010, ORUFI08G26050, ORUFI08G26070, ORUFI08G26090, ORUFI08G26120, ORUFI08G26130, ORUFI08G26150, ORUFI08G26180, ORUFI08G26220, ORUFI08G26250, ORUFI08G26270, ORUFI08G26310, ORUFI08G26320, ORUFI08G26330, ORUFI08G26360, ORUFI08G26370, ORUFI08G26380, ORUFI08G26400, ORUFI08G26420, ORUFI08G26430, ORUFI08G26460, ORUFI08G26470,
ORUFI08G26510, ORUFI08G26520, ORUFI08G26540, ORUFI08G26550, ORUFI08G26580, ORUFI08G26680, ORUFI08G26700, ORUFI09G00090, ORUFI09G00110, ORUFI09G00130, ORUFI09G00160, ORUFI09G00180, ORUFI09G00190, ORUFI09G00200, ORUFI09G00250, ORUFI09G00260, ORUFI09G00290, ORUFI09G00340, ORUFI09G00350, ORUFI09G00410, ORUFI09G00420, ORUFI09G00460, ORUFI09G00500, ORUFI09G00510, ORUFI09G00520,
ORUFI09G00540, ORUFI09G00560, ORUFI09G00580, ORUFI09G00610, ORUFI09G00650, ORUFI09G00670, ORUFI09G00760, ORUFI09G00770, ORUFI09G00780, ORUFI09G00790, ORUFI09G00850, ORUFI09G00870, ORUFI09G00880, ORUFI09G00900, ORUFI09G00910, ORUFI09G00930, ORUFI09G00970, ORUFI09G01000, ORUFI09G01010, ORUFI09G01020, ORUFI09G01060, ORUFI09G01110, ORUFI09G01140, ORUFI09G01150, ORUFI09G01180,
ORUFI09G01220, ORUFI09G01250, ORUFI09G01270, ORUFI09G01300, ORUFI09G01310, ORUFI09G01320, ORUFI09G01340, ORUFI09G01360, ORUFI09G01410, ORUFI09G01430, ORUFI09G01440, ORUFI09G01470, ORUFI09G01480, ORUFI09G01500, ORUFI09G01510, ORUFI09G01520, ORUFI09G01540, ORUFI09G01550, ORUFI09G01570, ORUFI09G01660, ORUFI09G01690, ORUFI09G01710, ORUFI09G01720, ORUFI09G01750, ORUFI09G01760,
ORUFI09G01770, ORUFI09G01780, ORUFI09G01800, ORUFI09G01830, ORUFI09G01860, ORUFI09G01870, ORUFI09G01880, ORUFI09G01900, ORUFI09G01960, ORUFI09G02100, ORUFI09G02130, ORUFI09G02190, ORUFI09G02260, ORUFI09G02300, ORUFI09G02360, ORUFI09G02370, ORUFI09G02380, ORUFI09G02390, ORUFI09G02430, ORUFI09G02440, ORUFI09G02500, ORUFI09G02510, ORUFI09G02540, ORUFI09G02600, ORUFI09G02620,
ORUFI09G02670, ORUFI09G02720, ORUFI09G02800, ORUFI09G02830, ORUFI09G02840, ORUFI09G02850, ORUFI09G02880, ORUFI09G02890, ORUFI09G02900, ORUFI09G02930, ORUFI09G02950, ORUFI09G02960, ORUFI09G03020, ORUFI09G03030, ORUFI09G03120, ORUFI09G03150, ORUFI09G03180, ORUFI09G03230, ORUFI09G03250, ORUFI09G03270, ORUFI09G03290, ORUFI09G03300, ORUFI09G03310, ORUFI09G03330, ORUFI09G03390,
ORUFI09G03420, ORUFI09G03440, ORUFI09G03450, ORUFI09G03470, ORUFI09G03490, ORUFI09G03530, ORUFI09G03540, ORUFI09G03560, ORUFI09G03630, ORUFI09G03660, ORUFI09G03670, ORUFI09G03680, ORUFI09G03700, ORUFI09G03710, ORUFI09G03720, ORUFI09G03730, ORUFI09G03740, ORUFI09G03750, ORUFI09G03760, ORUFI09G03800, ORUFI09G03840, ORUFI09G03860, ORUFI09G03880, ORUFI09G03900, ORUFI09G03910,
ORUFI09G03950, ORUFI09G03960, ORUFI09G03990, ORUFI09G04000, ORUFI09G04010, ORUFI09G04030, ORUFI09G04040, ORUFI09G04050, ORUFI09G04070, ORUFI09G04120, ORUFI09G04140, ORUFI09G04170, ORUFI09G04210, ORUFI09G04220, ORUFI09G04240, ORUFI09G04250, ORUFI09G04260, ORUFI09G04280, ORUFI09G04310, ORUFI09G04320, ORUFI09G04340, ORUFI09G04370, ORUFI09G04380, ORUFI09G04390, ORUFI09G04420,
ORUFI09G04430, ORUFI09G04440, ORUFI09G04610, ORUFI09G04640, ORUFI09G04670, ORUFI09G04720, ORUFI09G04730, ORUFI09G04780, ORUFI09G04810, ORUFI09G04870, ORUFI09G04920, ORUFI09G04930, ORUFI09G04940, ORUFI09G04950, ORUFI09G04960, ORUFI09G04970, ORUFI09G04990, ORUFI09G05000, ORUFI09G05010, ORUFI09G05020, ORUFI09G05040, ORUFI09G05050, ORUFI09G05080, ORUFI09G05090, ORUFI09G05130,
ORUFI09G05180, ORUFI09G05200, ORUFI09G05260, ORUFI09G05280, ORUFI09G05290, ORUFI09G05330, ORUFI09G05370, ORUFI09G05390, ORUFI09G05410, ORUFI09G05430, ORUFI09G05440, ORUFI09G05450, ORUFI09G05480, ORUFI09G05500, ORUFI09G05530, ORUFI09G05540, ORUFI09G05610, ORUFI09G05620, ORUFI09G05660, ORUFI09G05690, ORUFI09G05700, ORUFI09G05710, ORUFI09G05800, ORUFI09G06000, ORUFI09G06010,
ORUFI09G06030, ORUFI09G06040, ORUFI09G06050, ORUFI09G06060, ORUFI09G06080, ORUFI09G06090, ORUFI09G06210, ORUFI09G06220, ORUFI09G06230, ORUFI09G06240, ORUFI09G06250, ORUFI09G06300, ORUFI09G06320, ORUFI09G06330, ORUFI09G06340, ORUFI09G06350, ORUFI09G06360, ORUFI09G06370, ORUFI09G06400, ORUFI09G06450, ORUFI09G06460, ORUFI09G06470, ORUFI09G06480, ORUFI09G06530, ORUFI09G06550,
ORUFI09G06560, ORUFI09G06570, ORUFI09G06610, ORUFI09G06630, ORUFI09G06640, ORUFI09G06660, ORUFI09G06670, ORUFI09G06760, ORUFI09G06830, ORUFI09G06850, ORUFI09G06860, ORUFI09G06870, ORUFI09G06880, ORUFI09G06890, ORUFI09G06910, ORUFI09G06920, ORUFI09G06930, ORUFI09G06940, ORUFI09G06950, ORUFI09G07050, ORUFI09G07220, ORUFI09G07240, ORUFI09G07250, ORUFI09G07300, ORUFI09G07350,
ORUFI09G07370, ORUFI09G07380, ORUFI09G07410, ORUFI09G07520, ORUFI09G07540, ORUFI09G07580, ORUFI09G07600, ORUFI09G07660, ORUFI09G07680, ORUFI09G07690, ORUFI09G07740, ORUFI09G07750, ORUFI09G07780, ORUFI09G07830, ORUFI09G07860, ORUFI09G07880, ORUFI09G07900, ORUFI09G07910, ORUFI09G07930, ORUFI09G07950, ORUFI09G07960, ORUFI09G08020, ORUFI09G08050, ORUFI09G08060, ORUFI09G08080,
ORUFI09G08090, ORUFI09G08110, ORUFI09G08130, ORUFI09G08140, ORUFI09G08150, ORUFI09G08190, ORUFI09G08210, ORUFI09G08220, ORUFI09G08350, ORUFI09G08380, ORUFI09G08390, ORUFI09G08410, ORUFI09G08420, ORUFI09G08440, ORUFI09G08450, ORUFI09G08460, ORUFI09G08480, ORUFI09G08490, ORUFI09G08500, ORUFI09G08510, ORUFI09G08520, ORUFI09G08540, ORUFI09G08550, ORUFI09G08560, ORUFI09G08570,
ORUFI09G08590, ORUFI09G08610, ORUFI09G08620, ORUFI09G08630, ORUFI09G08640, ORUFI09G08710, ORUFI09G08730, ORUFI09G08760, ORUFI09G08770, ORUFI09G08780, ORUFI09G08800, ORUFI09G08810, ORUFI09G08830, ORUFI09G08840, ORUFI09G08860, ORUFI09G08930, ORUFI09G08950, ORUFI09G08960, ORUFI09G08970, ORUFI09G08990, ORUFI09G09010, ORUFI09G09020, ORUFI09G09050, ORUFI09G09060, ORUFI09G09080,
ORUFI09G09090, ORUFI09G09110, ORUFI09G09120, ORUFI09G09130, ORUFI09G09140, ORUFI09G09170, ORUFI09G09210, ORUFI09G09260, ORUFI09G09290, ORUFI09G09320, ORUFI09G09340, ORUFI09G09360, ORUFI09G09370, ORUFI09G09390, ORUFI09G09430, ORUFI09G09440, ORUFI09G09470, ORUFI09G09490, ORUFI09G09540, ORUFI09G09580, ORUFI09G09680, ORUFI09G09690, ORUFI09G09760, ORUFI09G09810, ORUFI09G09820,
ORUFI09G09860, ORUFI09G09880, ORUFI09G09890, ORUFI09G09920, ORUFI09G09960, ORUFI09G09970, ORUFI09G10070, ORUFI09G10090, ORUFI09G10110, ORUFI09G10120, ORUFI09G10130, ORUFI09G10150, ORUFI09G10160, ORUFI09G10170, ORUFI09G10180, ORUFI09G10190, ORUFI09G10240, ORUFI09G10280, ORUFI09G10310, ORUFI09G10340, ORUFI09G10360, ORUFI09G10370, ORUFI09G10410, ORUFI09G10420, ORUFI09G10460,
ORUFI09G10480, ORUFI09G10530, ORUFI09G10590, ORUFI09G10610, ORUFI09G10620, ORUFI09G10640, ORUFI09G10650, ORUFI09G10660, ORUFI09G10670, ORUFI09G10680, ORUFI09G10690, ORUFI09G10700, ORUFI09G10710, ORUFI09G10720, ORUFI09G10730, ORUFI09G10740, ORUFI09G10750, ORUFI09G10760, ORUFI09G10810, ORUFI09G10830, ORUFI09G10840, ORUFI09G10850, ORUFI09G10870, ORUFI09G10880, ORUFI09G10950,
ORUFI09G10970, ORUFI09G11000, ORUFI09G11020, ORUFI09G11040, ORUFI09G11050, ORUFI09G11060, ORUFI09G11090, ORUFI09G11120, ORUFI09G11130, ORUFI09G11150, ORUFI09G11180, ORUFI09G11190, ORUFI09G11210, ORUFI09G11230, ORUFI09G11250, ORUFI09G11260, ORUFI09G11270, ORUFI09G11300, ORUFI09G11310, ORUFI09G11320, ORUFI09G11370, ORUFI09G11380, ORUFI09G11450, ORUFI09G11470, ORUFI09G11490,
ORUFI09G11500, ORUFI09G11510, ORUFI09G11540, ORUFI09G11570, ORUFI09G11660, ORUFI09G11680, ORUFI09G11690, ORUFI09G11710, ORUFI09G11720, ORUFI09G11750, ORUFI09G11780, ORUFI09G11790, ORUFI09G11800, ORUFI09G11830, ORUFI09G11850, ORUFI09G11880, ORUFI09G11920, ORUFI09G11930, ORUFI09G11970, ORUFI09G11990, ORUFI09G12010, ORUFI09G12020, ORUFI09G12050, ORUFI09G12090, ORUFI09G12120,
ORUFI09G12130, ORUFI09G12160, ORUFI09G12170, ORUFI09G12200, ORUFI09G12210, ORUFI09G12220, ORUFI09G12240, ORUFI09G12280, ORUFI09G12290, ORUFI09G12320, ORUFI09G12330, ORUFI09G12360, ORUFI09G12400, ORUFI09G12410, ORUFI09G12450, ORUFI09G12460, ORUFI09G12480, ORUFI09G12490, ORUFI09G12510, ORUFI09G12570, ORUFI09G12580, ORUFI09G12590, ORUFI09G12600, ORUFI09G12620, ORUFI09G12680,
ORUFI09G12700, ORUFI09G12720, ORUFI09G12750, ORUFI09G12760, ORUFI09G12790, ORUFI09G12800, ORUFI09G12820, ORUFI09G12830, ORUFI09G12850, ORUFI09G12860, ORUFI09G12870, ORUFI09G12900, ORUFI09G12920, ORUFI09G12950, ORUFI09G12980, ORUFI09G12990, ORUFI09G13010, ORUFI09G13030, ORUFI09G13050, ORUFI09G13080, ORUFI09G13090, ORUFI09G13100, ORUFI09G13110, ORUFI09G13120, ORUFI09G13130,
ORUFI09G13150, ORUFI09G13160, ORUFI09G13170, ORUFI09G13180, ORUFI09G13190, ORUFI09G13270, ORUFI09G13280, ORUFI09G13370, ORUFI09G13380, ORUFI09G13400, ORUFI09G13430, ORUFI09G13460, ORUFI09G13480, ORUFI09G13490, ORUFI09G13500, ORUFI09G13520, ORUFI09G13550, ORUFI09G13570, ORUFI09G13580, ORUFI09G13590, ORUFI09G13600, ORUFI09G13640, ORUFI09G13660, ORUFI09G13700, ORUFI09G13770,
ORUFI09G13790, ORUFI09G13800, ORUFI09G13830, ORUFI09G13850, ORUFI09G13870, ORUFI09G13890, ORUFI09G14030, ORUFI09G14060, ORUFI09G14100, ORUFI09G14120, ORUFI09G14150, ORUFI09G14160, ORUFI09G14170, ORUFI09G14190, ORUFI09G14200, ORUFI09G14210, ORUFI09G14220, ORUFI09G14230, ORUFI09G14240, ORUFI09G14310, ORUFI09G14330, ORUFI09G14340, ORUFI09G14380, ORUFI09G14390, ORUFI09G14400,
ORUFI09G14410, ORUFI09G14420, ORUFI09G14460, ORUFI09G14480, ORUFI09G14500, ORUFI09G14520, ORUFI09G14540, ORUFI09G14590, ORUFI09G14620, ORUFI09G14680, ORUFI09G14690, ORUFI09G14710, ORUFI09G14720, ORUFI09G14760, ORUFI09G14770, ORUFI09G14780, ORUFI09G14820, ORUFI09G14840, ORUFI09G14850, ORUFI09G14860, ORUFI09G14880, ORUFI09G14890, ORUFI09G14900, ORUFI09G14910, ORUFI09G14920,
ORUFI09G14930, ORUFI09G14940, ORUFI09G14950, ORUFI09G14990, ORUFI09G15000, ORUFI09G15020, ORUFI09G15040, ORUFI09G15050, ORUFI09G15060, ORUFI09G15090, ORUFI09G15110, ORUFI09G15140, ORUFI09G15150, ORUFI09G15160, ORUFI09G15180, ORUFI09G15220, ORUFI09G15260, ORUFI09G15280, ORUFI09G15340, ORUFI09G15350, ORUFI09G15370, ORUFI09G15380, ORUFI09G15410, ORUFI09G15420, ORUFI09G15500,
ORUFI09G15510, ORUFI09G15520, ORUFI09G15540, ORUFI09G15580, ORUFI09G15600, ORUFI09G15610, ORUFI09G15630, ORUFI09G15640, ORUFI09G15650, ORUFI09G15670, ORUFI09G15710, ORUFI09G15720, ORUFI09G15750, ORUFI09G15780, ORUFI09G15830, ORUFI09G15840, ORUFI09G15850, ORUFI09G15860, ORUFI09G15870, ORUFI09G15950, ORUFI09G15960, ORUFI09G15970, ORUFI09G15980, ORUFI09G15990, ORUFI09G16000,
ORUFI09G16020, ORUFI09G16030, ORUFI09G16050, ORUFI09G16070, ORUFI09G16090, ORUFI09G16130, ORUFI09G16140, ORUFI09G16160, ORUFI09G16170, ORUFI09G16190, ORUFI09G16240, ORUFI09G16260, ORUFI09G16270, ORUFI09G16290, ORUFI09G16300, ORUFI09G16310, ORUFI09G16330, ORUFI09G16340, ORUFI09G16360, ORUFI09G16370, ORUFI09G16440, ORUFI09G16460, ORUFI09G16470, ORUFI09G16480, ORUFI09G16500,
ORUFI09G16510, ORUFI09G16520, ORUFI09G16530, ORUFI09G16540, ORUFI09G16550, ORUFI09G16560, ORUFI09G16570, ORUFI09G16580, ORUFI09G16600, ORUFI09G16620, ORUFI09G16630, ORUFI09G16640, ORUFI09G16650, ORUFI09G16660, ORUFI09G16670, ORUFI09G16680, ORUFI09G16690, ORUFI09G16710, ORUFI09G16720, ORUFI09G16730, ORUFI09G16740, ORUFI09G16770, ORUFI09G16780, ORUFI09G16790, ORUFI09G16810,
ORUFI09G16820, ORUFI09G16830, ORUFI09G16840, ORUFI09G16850, ORUFI09G16860, ORUFI09G16870, ORUFI09G16910, ORUFI09G16930, ORUFI09G16940, ORUFI09G16970, ORUFI09G16990, ORUFI09G17000, ORUFI09G17010, ORUFI09G17060, ORUFI09G17070, ORUFI09G17120, ORUFI09G17160, ORUFI09G17210, ORUFI09G17220, ORUFI09G17250, ORUFI09G17280, ORUFI09G17290, ORUFI09G17320, ORUFI09G17370, ORUFI09G17380,
ORUFI09G17420, ORUFI09G17470, ORUFI09G17480, ORUFI09G17490, ORUFI09G17500, ORUFI09G17510, ORUFI09G17590, ORUFI09G17600, ORUFI09G17640, ORUFI09G17690, ORUFI09G17700, ORUFI09G17720, ORUFI09G17730, ORUFI09G17740, ORUFI09G17780, ORUFI09G17800, ORUFI09G17810, ORUFI09G17830, ORUFI09G17850, ORUFI09G17860, ORUFI09G17870, ORUFI09G17930, ORUFI09G17940, ORUFI09G17980, ORUFI09G18010,
ORUFI09G18020, ORUFI09G18030, ORUFI09G18040, ORUFI09G18070, ORUFI09G18080, ORUFI09G18090, ORUFI09G18130, ORUFI09G18150, ORUFI09G18180, ORUFI09G18190, ORUFI09G18240, ORUFI09G18260, ORUFI09G18270, ORUFI09G18280, ORUFI09G18290, ORUFI09G18300, ORUFI09G18310, ORUFI09G18320, ORUFI09G18330, ORUFI09G18340, ORUFI09G18360, ORUFI09G18370, ORUFI09G18380, ORUFI09G18410, ORUFI09G18420,
ORUFI09G18440, ORUFI09G18460, ORUFI09G18470, ORUFI09G18490, ORUFI09G18500, ORUFI09G18520, ORUFI09G18530, ORUFI09G18540, ORUFI09G18550, ORUFI09G18560, ORUFI09G18570, ORUFI09G18590, ORUFI09G18600, ORUFI09G18610, ORUFI09G18620, ORUFI09G18650, ORUFI09G18660, ORUFI09G18680, ORUFI09G18710, ORUFI09G18740, ORUFI09G18770, ORUFI09G18790, ORUFI09G18800, ORUFI09G18830, ORUFI09G18840,
ORUFI09G18850, ORUFI09G18860, ORUFI09G18870, ORUFI09G18890, ORUFI09G18900, ORUFI09G18920, ORUFI09G19000, ORUFI09G19010, ORUFI09G19040, ORUFI09G19070, ORUFI09G19090, ORUFI09G19100, ORUFI09G19120, ORUFI09G19150, ORUFI09G19170, ORUFI09G19190, ORUFI09G19230, ORUFI09G19250, ORUFI09G19260, ORUFI09G19270, ORUFI09G19280, ORUFI09G19290, ORUFI09G19310, ORUFI09G19330, ORUFI09G19360,
ORUFI09G19370, ORUFI09G19380, ORUFI09G19390, ORUFI09G19410, ORUFI09G19430, ORUFI09G19440, ORUFI09G19450, ORUFI09G19470, ORUFI09G19480, ORUFI09G19510, ORUFI09G19530, ORUFI09G19540, ORUFI09G19560, ORUFI09G19580, ORUFI09G19590, ORUFI09G19600, ORUFI09G19620, ORUFI09G19640, ORUFI09G19650, ORUFI09G19670, ORUFI09G19680, ORUFI09G19690, ORUFI09G19700, ORUFI09G19720, ORUFI09G19760,
ORUFI09G19780, ORUFI09G19850, ORUFI09G19860, ORUFI09G19880, ORUFI09G19920, ORUFI09G19980, ORUFI09G20040, ORUFI09G20090, ORUFI09G20110, ORUFI09G20120, ORUFI09G20140, ORUFI09G20150, ORUFI09G20240, ORUFI09G20250, ORUFI09G20310, ORUFI09G20320, ORUFI09G20340, ORUFI09G20360, ORUFI09G20370, ORUFI09G20390, ORUFI09G20440, ORUFI09G20450, ORUFI09G20470, ORUFI09G20480, ORUFI09G20560,
ORUFI09G20600, ORUFI09G20630, ORUFI09G20640, ORUFI09G20650, ORUFI09G20670, ORUFI09G20680, ORUFI09G20700, ORUFI09G20710, ORUFI09G20720, ORUFI09G20730, ORUFI09G20750, ORUFI09G20760, ORUFI09G20770, ORUFI09G20790, ORUFI09G20800, ORUFI09G20850, ORUFI09G20860, ORUFI09G20890, ORUFI09G20920, ORUFI09G20930, ORUFI09G20950, ORUFI09G20990, ORUFI09G21000, ORUFI09G21010, ORUFI09G21090,
ORUFI09G21100, ORUFI09G21140, ORUFI09G21170, ORUFI09G21200, ORUFI09G21380, ORUFI09G21390, ORUFI09G21400, ORUFI09G21440, ORUFI09G21470, ORUFI09G21480, ORUFI09G21490, ORUFI09G21510, ORUFI09G21520, ORUFI09G21530, ORUFI09G21540, ORUFI09G21560, ORUFI09G21580, ORUFI09G21590, ORUFI09G21650, ORUFI09G21680, ORUFI09G21690, ORUFI09G21730, ORUFI09G21760, ORUFI09G21770, ORUFI09G21780,
ORUFI09G21820, ORUFI09G21840, ORUFI09G21890, ORUFI09G21920, ORUFI09G22000, ORUFI09G22010, ORUFI09G22030, ORUFI09G22110, ORUFI09G22160, ORUFI10G00020, ORUFI10G00030, ORUFI10G00050, ORUFI10G00060, ORUFI10G00080, ORUFI10G00100, ORUFI10G00120, ORUFI10G00180, ORUFI10G00210, ORUFI10G00230, ORUFI10G00250, ORUFI10G00330, ORUFI10G00340, ORUFI10G00430, ORUFI10G00460, ORUFI10G00490,
ORUFI10G00510, ORUFI10G00530, ORUFI10G00540, ORUFI10G00610, ORUFI10G00630, ORUFI10G00640, ORUFI10G00650, ORUFI10G00660, ORUFI10G00670, ORUFI10G00680, ORUFI10G00700, ORUFI10G00720, ORUFI10G00730, ORUFI10G00740, ORUFI10G00760, ORUFI10G00810, ORUFI10G00820, ORUFI10G00850, ORUFI10G00940, ORUFI10G00970, ORUFI10G00980, ORUFI10G01000, ORUFI10G01010, ORUFI10G01030, ORUFI10G01050,
ORUFI10G01070, ORUFI10G01080, ORUFI10G01090, ORUFI10G01130, ORUFI10G01170, ORUFI10G01220, ORUFI10G01240, ORUFI10G01300, ORUFI10G01320, ORUFI10G01390, ORUFI10G01410, ORUFI10G01430, ORUFI10G01440, ORUFI10G01680, ORUFI10G01720, ORUFI10G01750, ORUFI10G01780, ORUFI10G01790, ORUFI10G01800, ORUFI10G01810, ORUFI10G01820, ORUFI10G01840, ORUFI10G01860, ORUFI10G01980, ORUFI10G02010,
ORUFI10G02040, ORUFI10G02050, ORUFI10G02060, ORUFI10G02100, ORUFI10G02130, ORUFI10G02140, ORUFI10G02160, ORUFI10G02190, ORUFI10G02210, ORUFI10G02220, ORUFI10G02230, ORUFI10G02270, ORUFI10G02300, ORUFI10G02320, ORUFI10G02330, ORUFI10G02340, ORUFI10G02350, ORUFI10G02360, ORUFI10G02370, ORUFI10G02390, ORUFI10G02400, ORUFI10G02410, ORUFI10G02420, ORUFI10G02430, ORUFI10G02440,
ORUFI10G02450, ORUFI10G02460, ORUFI10G02490, ORUFI10G02540, ORUFI10G02570, ORUFI10G02580, ORUFI10G02590, ORUFI10G02610, ORUFI10G02620, ORUFI10G02640, ORUFI10G02650, ORUFI10G02660, ORUFI10G02670, ORUFI10G02680, ORUFI10G02690, ORUFI10G02700, ORUFI10G02710, ORUFI10G02730, ORUFI10G02740, ORUFI10G02760, ORUFI10G02770, ORUFI10G02780, ORUFI10G02790, ORUFI10G02840, ORUFI10G02850,
ORUFI10G02860, ORUFI10G02870, ORUFI10G02880, ORUFI10G02900, ORUFI10G02910, ORUFI10G02920, ORUFI10G02960, ORUFI10G03000, ORUFI10G03020, ORUFI10G03030, ORUFI10G03070, ORUFI10G03100, ORUFI10G03110, ORUFI10G03120, ORUFI10G03130, ORUFI10G03170, ORUFI10G03180, ORUFI10G03190, ORUFI10G03210, ORUFI10G03220, ORUFI10G03280, ORUFI10G03350, ORUFI10G03470, ORUFI10G03550, ORUFI10G03570,
ORUFI10G03590, ORUFI10G03600, ORUFI10G03610, ORUFI10G03620, ORUFI10G03670, ORUFI10G03710, ORUFI10G03730, ORUFI10G03740, ORUFI10G03770, ORUFI10G03800, ORUFI10G03820, ORUFI10G03830, ORUFI10G03840, ORUFI10G03880, ORUFI10G03900, ORUFI10G03910, ORUFI10G03950, ORUFI10G03980, ORUFI10G03990, ORUFI10G04000, ORUFI10G04030, ORUFI10G04040, ORUFI10G04050, ORUFI10G04060, ORUFI10G04070,
ORUFI10G04100, ORUFI10G04110, ORUFI10G04120, ORUFI10G04160, ORUFI10G04180, ORUFI10G04190, ORUFI10G04240, ORUFI10G04300, ORUFI10G04310, ORUFI10G04340, ORUFI10G04360, ORUFI10G04430, ORUFI10G04480, ORUFI10G04500, ORUFI10G04510, ORUFI10G04520, ORUFI10G04570, ORUFI10G04610, ORUFI10G04650, ORUFI10G04680, ORUFI10G04720, ORUFI10G04740, ORUFI10G04760, ORUFI10G04770, ORUFI10G04780,
ORUFI10G04790, ORUFI10G04800, ORUFI10G04840, ORUFI10G04850, ORUFI10G04900, ORUFI10G04940, ORUFI10G04950, ORUFI10G04990, ORUFI10G05000, ORUFI10G05030, ORUFI10G05190, ORUFI10G05200, ORUFI10G05270, ORUFI10G05280, ORUFI10G05340, ORUFI10G05350, ORUFI10G05380, ORUFI10G05390, ORUFI10G05440, ORUFI10G05480, ORUFI10G05660, ORUFI10G05670, ORUFI10G05730, ORUFI10G05760, ORUFI10G05790,
ORUFI10G05820, ORUFI10G05840, ORUFI10G05870, ORUFI10G05960, ORUFI10G05970, ORUFI10G06030, ORUFI10G06120, ORUFI10G06150, ORUFI10G06160, ORUFI10G06170, ORUFI10G06180, ORUFI10G06250, ORUFI10G06260, ORUFI10G06300, ORUFI10G06320, ORUFI10G06390, ORUFI10G06450, ORUFI10G06460, ORUFI10G06480, ORUFI10G06490, ORUFI10G06620, ORUFI10G06640, ORUFI10G06670, ORUFI10G06770, ORUFI10G06830,
ORUFI10G06840, ORUFI10G06890, ORUFI10G06940, ORUFI10G06950, ORUFI10G06960, ORUFI10G07020, ORUFI10G07030, ORUFI10G07050, ORUFI10G07060, ORUFI10G07080, ORUFI10G07090, ORUFI10G07190, ORUFI10G07220, ORUFI10G07230, ORUFI10G07240, ORUFI10G07270, ORUFI10G07280, ORUFI10G07290, ORUFI10G07350, ORUFI10G07360, ORUFI10G07380, ORUFI10G07390, ORUFI10G07450, ORUFI10G07480, ORUFI10G07520,
ORUFI10G07550, ORUFI10G07560, ORUFI10G07590, ORUFI10G07600, ORUFI10G07620, ORUFI10G07630, ORUFI10G07680, ORUFI10G07710, ORUFI10G07740, ORUFI10G07750, ORUFI10G07780, ORUFI10G07790, ORUFI10G07810, ORUFI10G07820, ORUFI10G07910, ORUFI10G07920, ORUFI10G07970, ORUFI10G07990, ORUFI10G08000, ORUFI10G08040, ORUFI10G08060, ORUFI10G08070, ORUFI10G08090, ORUFI10G08110, ORUFI10G08140,
ORUFI10G08190, ORUFI10G08230, ORUFI10G08250, ORUFI10G08260, ORUFI10G08270, ORUFI10G08280, ORUFI10G08290, ORUFI10G08300, ORUFI10G08310, ORUFI10G08400, ORUFI10G08410, ORUFI10G08430, ORUFI10G08440, ORUFI10G08500, ORUFI10G08520, ORUFI10G08530, ORUFI10G08610, ORUFI10G08630, ORUFI10G08640, ORUFI10G08650, ORUFI10G08660, ORUFI10G08670, ORUFI10G08690, ORUFI10G08700, ORUFI10G08710,
ORUFI10G08720, ORUFI10G08730, ORUFI10G08750, ORUFI10G08760, ORUFI10G08790, ORUFI10G08890, ORUFI10G08920, ORUFI10G08930, ORUFI10G08960, ORUFI10G08970, ORUFI10G08980, ORUFI10G08990, ORUFI10G09050, ORUFI10G09080, ORUFI10G09090, ORUFI10G09100, ORUFI10G09110, ORUFI10G09120, ORUFI10G09140, ORUFI10G09160, ORUFI10G09180, ORUFI10G09190, ORUFI10G09200, ORUFI10G09230, ORUFI10G09250,
ORUFI10G09260, ORUFI10G09270, ORUFI10G09280, ORUFI10G09290, ORUFI10G09300, ORUFI10G09310, ORUFI10G09330, ORUFI10G09360, ORUFI10G09380, ORUFI10G09390, ORUFI10G09400, ORUFI10G09430, ORUFI10G09450, ORUFI10G09460, ORUFI10G09480, ORUFI10G09490, ORUFI10G09500, ORUFI10G09510, ORUFI10G09520, ORUFI10G09560, ORUFI10G09590, ORUFI10G09600, ORUFI10G09610, ORUFI10G09620, ORUFI10G09630,
ORUFI10G09640, ORUFI10G09650, ORUFI10G09670, ORUFI10G09750, ORUFI10G09760, ORUFI10G09780, ORUFI10G09790, ORUFI10G09810, ORUFI10G09880, ORUFI10G09920, ORUFI10G09940, ORUFI10G09950, ORUFI10G09960, ORUFI10G09980, ORUFI10G10020, ORUFI10G10040, ORUFI10G10050, ORUFI10G10060, ORUFI10G10100, ORUFI10G10110, ORUFI10G10150, ORUFI10G10160, ORUFI10G10180, ORUFI10G10190, ORUFI10G10210,
ORUFI10G10220, ORUFI10G10230, ORUFI10G10250, ORUFI10G10290, ORUFI10G10300, ORUFI10G10310, ORUFI10G10320, ORUFI10G10330, ORUFI10G10340, ORUFI10G10350, ORUFI10G10360, ORUFI10G10370, ORUFI10G10380, ORUFI10G10410, ORUFI10G10450, ORUFI10G10460, ORUFI10G10500, ORUFI10G10540, ORUFI10G10560, ORUFI10G10590, ORUFI10G10610, ORUFI10G10620, ORUFI10G10640, ORUFI10G10650, ORUFI10G10660,
ORUFI10G10680, ORUFI10G10710, ORUFI10G10750, ORUFI10G10770, ORUFI10G10780, ORUFI10G10790, ORUFI10G10800, ORUFI10G10810, ORUFI10G10820, ORUFI10G10840, ORUFI10G10850, ORUFI10G10860, ORUFI10G10870, ORUFI10G10900, ORUFI10G10910, ORUFI10G10980, ORUFI10G11040, ORUFI10G11060, ORUFI10G11070, ORUFI10G11090, ORUFI10G11140, ORUFI10G11150, ORUFI10G11190, ORUFI10G11210, ORUFI10G11220,
ORUFI10G11270, ORUFI10G11280, ORUFI10G11330, ORUFI10G11350, ORUFI10G11360, ORUFI10G11390, ORUFI10G11410, ORUFI10G11490, ORUFI10G11530, ORUFI10G11550, ORUFI10G11570, ORUFI10G11590, ORUFI10G11620, ORUFI10G11640, ORUFI10G11680, ORUFI10G11700, ORUFI10G11710, ORUFI10G11720, ORUFI10G11730, ORUFI10G11770, ORUFI10G11790, ORUFI10G11810, ORUFI10G11820, ORUFI10G11860, ORUFI10G11920,
ORUFI10G11980, ORUFI10G11990, ORUFI10G12000, ORUFI10G12020, ORUFI10G12030, ORUFI10G12040, ORUFI10G12090, ORUFI10G12110, ORUFI10G12150, ORUFI10G12160, ORUFI10G12170, ORUFI10G12200, ORUFI10G12230, ORUFI10G12270, ORUFI10G12300, ORUFI10G12310, ORUFI10G12320, ORUFI10G12460, ORUFI10G12480, ORUFI10G12510, ORUFI10G12620, ORUFI10G12650, ORUFI10G12670, ORUFI10G12700, ORUFI10G12710,
ORUFI10G12750, ORUFI10G12770, ORUFI10G12780, ORUFI10G12810, ORUFI10G12820, ORUFI10G12850, ORUFI10G12870, ORUFI10G12900, ORUFI10G12920, ORUFI10G12930, ORUFI10G12960, ORUFI10G12970, ORUFI10G12980, ORUFI10G13050, ORUFI10G13070, ORUFI10G13080, ORUFI10G13090, ORUFI10G13120, ORUFI10G13130, ORUFI10G13140, ORUFI10G13170, ORUFI10G13180, ORUFI10G13190, ORUFI10G13220, ORUFI10G13240,
ORUFI10G13260, ORUFI10G13270, ORUFI10G13290, ORUFI10G13300, ORUFI10G13310, ORUFI10G13330, ORUFI10G13350, ORUFI10G13380, ORUFI10G13390, ORUFI10G13400, ORUFI10G13410, ORUFI10G13420, ORUFI10G13430, ORUFI10G13450, ORUFI10G13460, ORUFI10G13480, ORUFI10G13500, ORUFI10G13540, ORUFI10G13620, ORUFI10G13650, ORUFI10G13680, ORUFI10G13700, ORUFI10G13730, ORUFI10G13740, ORUFI10G13770,
ORUFI10G13780, ORUFI10G13850, ORUFI10G13910, ORUFI10G13930, ORUFI10G13940, ORUFI10G13950, ORUFI10G13990, ORUFI10G14030, ORUFI10G14040, ORUFI10G14060, ORUFI10G14070, ORUFI10G14080, ORUFI10G14090, ORUFI10G14100, ORUFI10G14140, ORUFI10G14160, ORUFI10G14180, ORUFI10G14190, ORUFI10G14200, ORUFI10G14210, ORUFI10G14220, ORUFI10G14230, ORUFI10G14240, ORUFI10G14270, ORUFI10G14280,
ORUFI10G14290, ORUFI10G14330, ORUFI10G14350, ORUFI10G14370, ORUFI10G14390, ORUFI10G14430, ORUFI10G14460, ORUFI10G14470, ORUFI10G14500, ORUFI10G14520, ORUFI10G14530, ORUFI10G14540, ORUFI10G14580, ORUFI10G14600, ORUFI10G14610, ORUFI10G14620, ORUFI10G14630, ORUFI10G14650, ORUFI10G14660, ORUFI10G14670, ORUFI10G14680, ORUFI10G14690, ORUFI10G14700, ORUFI10G14720, ORUFI10G14730,
ORUFI10G14740, ORUFI10G14760, ORUFI10G14810, ORUFI10G14840, ORUFI10G14850, ORUFI10G14860, ORUFI10G14870, ORUFI10G14900, ORUFI10G14920, ORUFI10G14950, ORUFI10G14960, ORUFI10G14990, ORUFI10G15010, ORUFI10G15050, ORUFI10G15060, ORUFI10G15080, ORUFI10G15100, ORUFI10G15120, ORUFI10G15130, ORUFI10G15140, ORUFI10G15150, ORUFI10G15170, ORUFI10G15180, ORUFI10G15190, ORUFI10G15210,
ORUFI10G15220, ORUFI10G15240, ORUFI10G15260, ORUFI10G15310, ORUFI10G15330, ORUFI10G15340, ORUFI10G15360, ORUFI10G15370, ORUFI10G15380, ORUFI10G15400, ORUFI10G15410, ORUFI10G15430, ORUFI10G15520, ORUFI10G15550, ORUFI10G15610, ORUFI10G15640, ORUFI10G15670, ORUFI10G15700, ORUFI10G15730, ORUFI10G15740, ORUFI10G15750, ORUFI10G15770, ORUFI10G15800, ORUFI10G15810, ORUFI10G15820,
ORUFI10G15850, ORUFI10G15870, ORUFI10G15880, ORUFI10G15890, ORUFI10G15900, ORUFI10G15920, ORUFI10G15930, ORUFI10G15950, ORUFI10G15960, ORUFI10G15970, ORUFI10G15980, ORUFI10G15990, ORUFI10G16000, ORUFI10G16010, ORUFI10G16020, ORUFI10G16040, ORUFI10G16070, ORUFI10G16080, ORUFI10G16090, ORUFI10G16100, ORUFI10G16110, ORUFI10G16170, ORUFI10G16200, ORUFI10G16210, ORUFI10G16220,
ORUFI10G16230, ORUFI10G16240, ORUFI10G16250, ORUFI10G16260, ORUFI10G16270, ORUFI10G16280, ORUFI10G16290, ORUFI10G16300, ORUFI10G16320, ORUFI10G16330, ORUFI10G16360, ORUFI10G16380, ORUFI10G16390, ORUFI10G16420, ORUFI10G16450, ORUFI10G16460, ORUFI10G16470, ORUFI10G16480, ORUFI10G16490, ORUFI10G16500, ORUFI10G16510, ORUFI10G16550, ORUFI10G16570, ORUFI10G16580, ORUFI10G16590,
ORUFI10G16640, ORUFI10G16650, ORUFI10G16660, ORUFI10G16690, ORUFI10G16710, ORUFI10G16740, ORUFI10G16790, ORUFI10G16820, ORUFI10G16850, ORUFI10G16890, ORUFI10G16900, ORUFI10G16910, ORUFI10G16920, ORUFI10G16930, ORUFI10G16980, ORUFI10G16990, ORUFI10G17000, ORUFI10G17030, ORUFI10G17050, ORUFI10G17060, ORUFI10G17070, ORUFI10G17080, ORUFI10G17090, ORUFI10G17100, ORUFI10G17110,
ORUFI10G17120, ORUFI10G17130, ORUFI10G17140, ORUFI10G17160, ORUFI10G17170, ORUFI10G17180, ORUFI10G17190, ORUFI10G17220, ORUFI10G17260, ORUFI10G17270, ORUFI10G17280, ORUFI10G17290, ORUFI10G17300, ORUFI10G17310, ORUFI10G17340, ORUFI10G17350, ORUFI10G17370, ORUFI10G17390, ORUFI10G17400, ORUFI10G17410, ORUFI10G17420, ORUFI10G17510, ORUFI10G17580, ORUFI10G17650, ORUFI10G17660,
ORUFI10G17670, ORUFI10G17700, ORUFI10G17710, ORUFI10G17720, ORUFI10G17740, ORUFI10G17750, ORUFI10G17770, ORUFI10G17800, ORUFI10G17810, ORUFI10G17830, ORUFI10G17860, ORUFI10G17880, ORUFI10G17910, ORUFI10G17920, ORUFI10G17940, ORUFI10G17950, ORUFI10G17970, ORUFI10G17980, ORUFI10G18030, ORUFI10G18040, ORUFI10G18070, ORUFI10G18110, ORUFI10G18130, ORUFI10G18140, ORUFI10G18180,
ORUFI10G18190, ORUFI10G18210, ORUFI10G18230, ORUFI10G18240, ORUFI10G18260, ORUFI10G18350, ORUFI10G18380, ORUFI10G18390, ORUFI10G18410, ORUFI10G18420, ORUFI10G18450, ORUFI10G18470, ORUFI10G18490, ORUFI10G18540, ORUFI10G18550, ORUFI10G18580, ORUFI10G18600, ORUFI10G18620, ORUFI10G18630, ORUFI10G18660, ORUFI10G18700, ORUFI10G18710, ORUFI10G18720, ORUFI10G18740, ORUFI10G18770,
ORUFI10G18780, ORUFI10G18790, ORUFI10G18820, ORUFI10G18830, ORUFI10G18840, ORUFI10G18870, ORUFI10G18910, ORUFI10G18940, ORUFI10G18950, ORUFI10G18970, ORUFI10G18980, ORUFI10G18990, ORUFI10G19000, ORUFI10G19030, ORUFI10G19040, ORUFI10G19050, ORUFI10G19070, ORUFI10G19110, ORUFI10G19120, ORUFI10G19150, ORUFI10G19160, ORUFI10G19170, ORUFI10G19180, ORUFI10G19190, ORUFI10G19210,
ORUFI10G19220, ORUFI10G19250, ORUFI10G19260, ORUFI10G19270, ORUFI10G19290, ORUFI10G19300, ORUFI10G19320, ORUFI10G19350, ORUFI10G19360, ORUFI10G19390, ORUFI10G19410, ORUFI10G19420, ORUFI10G19460, ORUFI10G19500, ORUFI10G19560, ORUFI10G19570, ORUFI10G19610, ORUFI10G19620, ORUFI10G19640, ORUFI10G19650, ORUFI10G19670, ORUFI10G19680, ORUFI10G19720, ORUFI10G19730, ORUFI10G19740,
ORUFI10G19780, ORUFI10G19790, ORUFI10G19800, ORUFI10G19810, ORUFI10G19820, ORUFI10G19850, ORUFI10G19870, ORUFI10G19880, ORUFI10G19890, ORUFI10G19900, ORUFI10G19960, ORUFI10G19970, ORUFI10G19980, ORUFI10G19990, ORUFI10G20000, ORUFI10G20030, ORUFI10G20060, ORUFI10G20100, ORUFI10G20110, ORUFI10G20120, ORUFI10G20150, ORUFI10G20160, ORUFI10G20190, ORUFI10G20210, ORUFI10G20220,
ORUFI10G20230, ORUFI10G20240, ORUFI10G20280, ORUFI10G20290, ORUFI10G20340, ORUFI10G20350, ORUFI10G20400, ORUFI10G20420, ORUFI10G20430, ORUFI10G20440, ORUFI10G20450, ORUFI10G20480, ORUFI10G20510, ORUFI10G20530, ORUFI10G20570, ORUFI10G20580, ORUFI10G20590, ORUFI10G20640, ORUFI10G20660, ORUFI10G20710, ORUFI10G20730, ORUFI10G20760, ORUFI10G20810, ORUFI10G20840, ORUFI10G20850,
ORUFI10G20860, ORUFI10G20870, ORUFI10G20890, ORUFI10G20940, ORUFI10G20960, ORUFI10G20970, ORUFI10G21020, ORUFI10G21070, ORUFI10G21100, ORUFI10G21110, ORUFI11G00010, ORUFI11G00040, ORUFI11G00070, ORUFI11G00090, ORUFI11G00100, ORUFI11G00110, ORUFI11G00120, ORUFI11G00140, ORUFI11G00150, ORUFI11G00170, ORUFI11G00180, ORUFI11G00200, ORUFI11G00240, ORUFI11G00250, ORUFI11G00260

Regulon: ORUFI02G27860 targets
